Acetyl-CoA biosynthesis in Peptostreptococcus anaerobius 653-L

Class: Metabolic intermediate biosynthesis. Proteins placed by automatic annotation (unreviewed entries).

Sub-pathway: acetyl-CoA from acetate
Step 1 of 2: acetate kinase (EC 2.7.2.1). Genes: ackA (HMPREF0631_0375, D3MPQ1)
  acetate + ATP = acetyl phosphate + ADP [RHEA:11352]
